5-phospho-alpha-D-ribose 1-diphosphate biosynthesis in Armadillidium nasatum

Class: Metabolic intermediate biosynthesis. Proteins placed by automatic annotation (unreviewed entries).

Sub-pathway: 5-phospho-alpha-D-ribose 1-diphosphate from D-ribose 5-phosphate (route I)
Step 1 of 1: ribose-phosphate diphosphokinase (EC 2.7.6.1). Genes: PRS5 (Anas_12771, A0A5N5TDH9), prps2 (Anas_12770, A0A5N5TDK1)
  D-ribose 5-phosphate + ATP = 5-phospho-alpha-D-ribose 1-diphosphate + AMP + H(+) [RHEA:15609]
